Tetrahydrofolate interconversion in Panicum hallii var. hallii

Class: One-carbon metabolism. Proteins placed by automatic annotation (unreviewed entries).

Member: glycine hydroxymethyltransferase (EC 2.1.2.1). Genes: GQ55_9G092200 (A0A2T7C192), GQ55_8G154700 (A0A2T7CNH5), GQ55_5G073500 (A0A2T7DDT5), GQ55_5G397300 (A0A2T7DNA1), GQ55_3G388700 (A0A2T7EGJ1)
  (6R)-5,10-methylene-5,6,7,8-tetrahydrofolate + glycine + H2O = (6S)-5,6,7,8-tetrahydrofolate + L-serine [RHEA:15481]
Member: methylenetetrahydrofolate reductase (NADH) (EC 1.5.1.54); methylenetetrahydrofolate reductase [NAD(P)H] (EC 1.5.1.20). Genes: GQ55_9G035500 (A0A2T7BZ92)
  (6S)-5-methyl-5,6,7,8-tetrahydrofolate + NAD(+) = (6R)-5,10-methylene-5,6,7,8-tetrahydrofolate + NADH + H(+) [RHEA:19821]
Other members. Genes: GQ55_2G274400 (A0A2T7ESW6)
